Capecitabine Action Pathway (New) (SMP0125031, PW126563)

Organism: Homo sapiens
Category: Drug Action

Reactions among these elements
1. dUMP + 5,10-Methylene-THF => 5-Thymidylic acid + Dihydrofolic acid; enzyme: Thymidylate synthase (TYMS), thymidylate synthase
2. 5-Thymidylic acid + Adenosine triphosphate <=> dTDP + Adenosine diphosphate; enzyme: Thymidylate synthase (TYMS)
3. dTDP + Water => 5-Thymidylic acid + Phosphate; enzyme: Soluble calcium-activated nucleotidase 1 (CANT1)
4. dTDP + Adenosine triphosphate <=> Thymidine 5'-triphosphate + Adenosine diphosphate; enzyme: Nucleoside diphosphate kinase 6 (NME6)
5. Thymidine 5'-triphosphate + Water => dTDP + Phosphate; enzyme: Soluble calcium-activated nucleotidase 1 (CANT1)
6. Fluorouracil + Phosphoribosyl pyrophosphate => 5-Fluorouridine monophosphate + Pyrophosphate; enzyme: Orotate phosphoribosyltransferase (UMPS)
7. Adenosine triphosphate + 5-Fluorouridine monophosphate => Adenosine diphosphate + 5-Fluorouridine diphosphate; enzyme: UMP-CMP kinase (CMPK1)
8. 5-Fluorouridine diphosphate + Thioredoxin => Water + 5-Fluorodeoxyuridine diphosphate + Thioredoxin disulfide; enzyme: Ribonucleoside-diphosphate reductase 1 (RRM1, RRM2)
9. Adenosine triphosphate + 5-Fluorodeoxyuridine diphosphate => Adenosine diphosphate + 5-Fluorodeoxyuridine triphosphate; enzyme: Nucleoside diphosphate kinase 6 (NME6)
10. Adenosine triphosphate + 5-Fluorouridine diphosphate => Adenosine diphosphate + 5-Fluorouridine triphosphate; enzyme: Nucleoside diphosphate kinase 6 (NME6)
11. Fluorouracil + Deoxyribose 1-phosphate <=> Floxuridine + Phosphate; enzyme: Thymidine phosphorylase (TYMP)
12. Floxuridine + Adenosine triphosphate => 5-Fluorodeoxyuridine monophosphate + Adenosine diphosphate; enzyme: Thymidine kinase, cytosolic (TK1)
13. Adenosine triphosphate + 5-Fluorodeoxyuridine monophosphate => Adenosine diphosphate + 5-Fluorodeoxyuridine diphosphate; enzyme: UMP-CMP kinase (CMPK1)

Proteins
Thymidylate synthase (TYMS, P04818); Soluble calcium-activated nucleotidase 1 (CANT1, Q8WVQ1); Nucleoside diphosphate kinase 6 (NME6, O75414); Uridine 5'-monophosphate synthase (UMPS, P11172); UMP-CMP kinase (CMPK1, P30085); Thymidine phosphorylase (TYMP, P19971); Ribonucleoside-diphosphate reductase large subunit (RRM1, P23921); Ribonucleoside-diphosphate reductase subunit M2 (RRM2, P31350); Thymidine kinase, cytosolic (TK1, P04183); Thioredoxin (TXN, P10599)

Compounds and other labels in the diagram
5,10-Methylene-THF; 5-Fluorodeoxyuridine diphosphate; 5-Fluorodeoxyuridine monophosphate; 5-Fluorodeoxyuridine triphosphate; 5-Fluorouridine diphosphate; 5-Fluorouridine monophosphate; 5-Fluorouridine triphosphate; 5-Thymidylic acid; Adenosine diphosphate; Adenosine triphosphate; Calcium; Capecitabine; Deoxyribose 1-phosphate; Dihydrofolic acid; Floxuridine; Fluorouracil; Magnesium; Phosphate; Phosphoribosyl pyrophosphate; Proliferation; Pyrophosphate; Thioredoxin; Thioredoxin disulfide; Thymidine 5'-triphosphate; thymidine phosphorylase; Uracil; Uridine triphosphate; Water

Summary
Capecitabine is a nucleoside metabolic inhibitor, orally-administered chemotherapeutic agent indicated to treat colon, colorectal and breast cancer. Capecitabine is a prodrug, that is enzymatically converted to fluorouracil (antimetabolite) in the tumor, where it inhibits DNA synthesis and slows growth of tumor tissue. Capecitabine is used for the treatment of patients with metastatic breast cancer resistant to both paclitaxel and an anthracycline-containing chemotherapy regimen. May also be used in combination with docetaxel for the treatment of metastatic breast cancer in patients who have failed to respond to, or recurred or relasped during or following anthracycline-containing chemotherapy. Capecitabine is used alone as an adjuvant therapy following the complete resection of primary tumor in patients with stage III colon cancer when monotherapy with fluroprymidine is preferred. Capecitabine is a prodrug that is selectively tumour-activated to its cytotoxic moiety, fluorouracil, by thymidine phosphorylase, an enzyme found in higher concentrations in many tumors compared to normal tissues or plasma. Fluorouracil is further metabolized to two active metabolites, 5-fluoro-2'-deoxyuridine 5'-monophosphate (FdUMP) and 5-fluorouridine triphosphate (FUTP), within normal and tumour cells. These metabolites cause cell injury by two different mechanisms. First, FdUMP and the folate cofactor, N5-10-methylenetetrahydrofolate, bind to thymidylate synthase (TS) to form a covalently bound ternary complex. This binding inhibits the formation of thymidylate from 2'-deaxyuridylate. Thymidylate is the necessary precursor of thymidine triphosphate, which is essential for the synthesis of DNA, therefore a deficiency of this compound can inhibit cell division. Secondly, nuclear transcriptional enzymes can mistakenly incorporate FUTP in place of uridine triphosphate (UTP) during the synthesis of RNA. This metabolic error can interfere with RNA processing and protein synthesis through the production of fraudulent RNA.

References
PMID 2987839, PMID 2243092, PMID 12706868, PMID 22539336, PMID 28742282, PMID 21654728, PMID 10453732